Organism: Gordonia iterans. Proteins placed by automatic annotation (unreviewed entries).

Member: tRNA-guanosine(34) preQ1 transglycosylase (EC 2.4.2.29). Genes: tgt (C6V83_02540, A0A2S0KJT7)
  7-aminomethyl-7-carbaguanine + guanosine(34) in tRNA = 7-aminomethyl-7-carbaguanosine(34) in tRNA + guanine [RHEA:24104]

Pathway: tRNA-queuosine biosynthesis (trna modification) in Gordonia iterans.
